# Multi-process regulation > calcium-dependent signalling > SnRK2-interacting calcium sensor activities > SRC1-clade calcium sensor

Organism: Zea mays
Source: MapMan bin assignment (MapMan store resource 537)

Genes assigned to this bin (5):
LOC103641729 LOC103641900 LOC103641915 LOC103645125 Zm00001d031380

Identifier: 27.8.3.3
Parent bin: Multi-process regulation > calcium-dependent signalling > SnRK2-interacting calcium sensor activities
